Organism: Nicator chloris. Proteins placed by automatic annotation (unreviewed entries).

Sub-pathway: GDP-L-fucose from GDP-alpha-D-mannose
Step 2 of 2: GDP-L-fucose synthase (EC 1.1.1.271). Genes: Tsta3 (NICCHL_R00012, A0A852HS91)
  GDP-beta-L-fucose + NADP(+) = GDP-4-dehydro-alpha-D-rhamnose + NADPH + H(+) [RHEA:18885]

Pathway: GDP-L-fucose biosynthesis via de novo pathway (nucleotide-sugar biosynthesis) in Nicator chloris.
